Organism: Aquisalimonas asiatica. Proteins placed by automatic annotation (unreviewed entries).

Sub-pathway: menaquinol from 1,4-dihydroxy-2-naphthoate
Step 2 of 2: demethylmenaquinone methyltransferase (EC 2.1.1.163); 2-methoxy-6-polyprenyl-1,4-benzoquinol methylase (EC 2.1.1.201). Genes: ubiE (SAMN04488052_106111, A0A1H8UDE5)
  a 2-demethylmenaquinol + S-adenosyl-L-methionine = a menaquinol + S-adenosyl-L-homocysteine + H(+) [RHEA:42640]
  a 2-methoxy-6-(all-trans-polyprenyl)benzene-1,4-diol + S-adenosyl-L-methionine = a 5-methoxy-2-methyl-3-(all-trans-polyprenyl)benzene-1,4-diol + S-adenosyl-L-homocysteine + H(+) [RHEA:28286]

Pathway: menaquinone biosynthesis (quinol/quinone metabolism) in Aquisalimonas asiatica.
